Non-phosphorylated Entner-Doudoroff pathway in Anaerotruncus colihominis VE303-02

Genome GCF_023008305.1 (Clostridia); 8 of 11 orthologous groups present.

- Gdh, Glucose 1-dehydrogenase (COG1063; EC 1.1.1.47): K5I23_RS03160 (WP_024730882.1, 338 aa), K5I23_RS08475 (WP_195556559.1, 344 aa)
- Gnl, Gluconolactonase (COG3386; EC 3.1.1.17): K5I23_RS03145 (WP_006873675.1, 292 aa)
- GntF, Gluconate kinase (COG1070; EC 2.7.1.12): K5I23_RS03270 (WP_024730895.1, 511 aa), K5I23_RS04405 (WP_087215766.1, 492 aa), K5I23_RS05300 (WP_195556442.1, 497 aa), K5I23_RS05425 (WP_006876979.1, 503 aa), K5I23_RS06675 (WP_050751749.1, 498 aa), K5I23_RS08690 (WP_195556562.1, 508 aa), K5I23_RS08710 (WP_024729569.1, 511 aa), K5I23_RS11485 (WP_006872983.1, 521 aa), K5I23_RS14490 (WP_024730269.1, 507 aa), K5I23_RS16845 (WP_196037073.1, 530 aa)
- Gad, Gluconate dehydratase (COG4948; EC 4.2.1.39): K5I23_RS03140 (WP_006873674.1, 382 aa), K5I23_RS04110 (WP_006873916.1, 400 aa), K5I23_RS04120 (WP_246959699.1, 397 aa), K5I23_RS11900 (WP_006876372.1, 392 aa)
- CutA, Glyceraldehyde dehydrogenase large chain (COG1529; EC 1.2.99.8): K5I23_RS02895 (WP_246959685.1, 852 aa), K5I23_RS02960 (WP_024730865.1, 767 aa), K5I23_RS11325 (WP_006873364.1, 772 aa), K5I23_RS13815 (WP_006874806.1, 772 aa)
- CutB, Glyceraldehyde dehydrogenase medium chain (COG1319; EC 1.2.99.8): K5I23_RS02955 (WP_006873487.1, 295 aa), K5I23_RS11315 (WP_006873366.1, 289 aa), K5I23_RS13805 (WP_155853541.1, 278 aa)
- CutC, Glyceraldehyde dehydrogenase small chain (COG2080; EC 1.2.99.8): K5I23_RS02895 (WP_246959685.1, 852 aa), K5I23_RS02950 (WP_006873488.1, 162 aa), K5I23_RS11320 (WP_006873365.1, 160 aa), K5I23_RS13810 (WP_006874807.1, 161 aa)
- GarK, Glycerate 2-kinase (COG1929; EC 2.7.1.165): K5I23_RS05220 (WP_246959717.1, 377 aa)
Not found in this genome: Gld (COG2303), GntK (COG3265), GckA (COG2379)
